Organism: Eucalyptus grandis
Source: MapMan bin assignment (MapMan 3, Phytozome 201)

Genes assigned to this bin (1):
- glycerate-1,3-bisp

MapMan bin: glycolysis
Identifier: 4.1003
Parent bin: glycolysis
